Organism: Volvox carteri f. nagariensis. Proteins placed by automatic annotation (unreviewed entries).

Sub-pathway: lanosterol from farnesyl diphosphate
Step 2 of 3: squalene monooxygenase (EC 1.14.14.17). Genes: VOLCADRAFT_74714 (D8TW41)
  squalene + reduced [NADPH--hemoprotein reductase] + O2 = (S)-2,3-epoxysqualene + oxidized [NADPH--hemoprotein reductase] + H2O + H(+) [RHEA:25282]

Pathway: lanosterol biosynthesis (terpene metabolism) in Volvox carteri f. nagariensis.
